Pathway: Oxidative phosphorylation - Streptococcus rubneri
KEGG pathway srun00190
Organism: Streptococcus rubneri (Prokaryotes > Bacteria > Bacilli > Streptococcus)
The steps and any description are KEGG's general ones. This genome's genes are matched to them by orthology.
Only part of this genome's gene assignments is listed here.
Class: Metabolism > Energy metabolism

Genes
  LPB404_01275: hypothetical protein [K02107]
  atpB (LPB404_04250): F-type H+-transporting ATPase subunit a [K02108]
  atpF (LPB404_04255): F-type H+-transporting ATPase subunit b [K02109]
  atpA (LPB404_04265): F0F1 ATP synthase subunit alpha [K02111; EC 7.1.2.2, 7.2.2.1]
  atpD (LPB404_04275): F0F1 ATP synthase subunit beta [K02112; EC 7.1.2.2, 7.2.2.1]
  LPB404_01310: V-type ATP synthase subunit A [K02117; EC 7.1.2.2, 7.2.2.1]
  LPB404_01280: V-type ATP synthase subunit I [K02123]
  LPB404_08090: manganese-dependent inorganic pyrophosphatase [K15986; EC 3.6.1.1]

Modules complete in this genome
  F-type ATPase, prokaryotes and chloroplasts (M00157)
  V/A-type ATPase, prokaryotes (M00159)
